# Ascorbate and aldarate metabolism - Paracoccus albus
KEGG pathway pals00053
Organism: Paracoccus albus (Prokaryotes > Bacteria > Alphaproteobacteria > Paracoccus)
The steps and any description are KEGG's general ones. This genome's genes are matched to them by orthology.
Class: Metabolism > Carbohydrate metabolism

[UDP-GlcA/GalA biosynthesis, UDP-Glc => UDP-GlcA => UDP-GalA (module M00999, complete in this genome)]
1. UDP-glucose => UDP-glucuronate. UDP-glucose + H2O + 2 NAD+ <=> UDP-glucuronate + 2 NADH + 2 H+ (R00286, EC 1.1.1.22). Catalysed by UDPglucose 6-dehydrogenase: PAF20_15460.
2. UDP-glucuronate <=> UDP-D-galacturonate (R01385, EC 5.1.3.6). Catalysed by UDP-glucuronate 4-epimerase: PAF20_15700.

[Further reactions]
  D-Glucuronolactone <=> D-Glucarate. D-Glucuronolactone + NAD+ + 2 H2O <=> D-Glucarate + NADH + H+ (R02957, EC 1.2.1.3). Catalysed by aldehyde dehydrogenase (NAD+): PAF20_00620, PAF20_06765, PAF20_14255.
  2,5-Dioxopentanoate <=> 2-Oxoglutarate. 2,5-Dioxopentanoate + NADP+ + H2O <=> 2-Oxoglutarate + NADPH + H+ (R00264, EC 1.2.1.26, 1.2.1.3). Catalysed by aldehyde dehydrogenase (NAD+): PAF20_00620, PAF20_06765, PAF20_14255; 2,5-dioxopentanoate dehydrogenase: PAF20_17055, PAF20_17465.
  L-Lyxonate => 2-Dehydro-3-deoxy-L-arabinonate. L-Lyxonate <=> 2-Dehydro-3-deoxy-L-arabinonate + H2O (R12761, EC 4.2.1.176). Catalysed by L-lyxonate dehydratase: PAF20_17045.
  2-Dehydro-3-deoxy-L-arabinonate <=> 2,5-Dioxopentanoate. 2-Dehydro-3-deoxy-L-arabinonate <=> 2,5-Dioxopentanoate + H2O (R02278, EC 4.2.1.43). Catalysed by 2-keto-3-deoxy-L-arabinonate dehydratase: PAF20_17050.
  D-Galacturonate => D-Galactaro-1,5-lactone. D-Galacturonate + NAD+ <=> D-Galactaro-1,5-lactone + NADH + H+ (R10841, EC 1.1.1.203). Catalysed by uronate dehydrogenase: PAF20_02630.

[Compounds on the reference map, across all species]
Pyruvate; 2-Oxoglutarate; UDP-glucose; Ascorbate; GDP-mannose; myo-Inositol; UDP-glucuronate; D-Glucuronate; D-Arabinose; D-Xylulose 5-phosphate; L-Arabinose; D-Galacturonate; 2,5-Dioxopentanoate; L-Arabinonate; D-Tagaturonate; UDP-D-galacturonate; 3-Dehydro-L-gulonate; D-Arabinono-1,4-lactone; 5-Dehydro-4-deoxy-D-glucarate; 2-Dehydro-3-deoxy-L-arabinonate; L-Gulonate; D-Glucarate; D-Arabinonate; D-Galactarate; L-Gulono-1,4-lactone; Monodehydroascorbate; L-Ribulose 5-phosphate; L-Arabinono-1,4-lactone; L-Galactono-1,4-lactone; 2-Hydroxy-3-oxopropanoate; Threonate; L-Galactose; GDP-L-galactose; D-Glucuronolactone; beta-D-Glucuronoside; 3-Dehydro-L-threonate; L-xylo-Hexulonolactone; L-Xylulose 5-phosphate; 2-Dehydro-3-deoxy-D-xylonate; 2-Dehydro-3-deoxy-D-glucarate; 1-Phospho-alpha-D-galacturonate; (4R,5S)-4,5,6-Trihydroxy-2,3-dioxohexanoate; D-Glucuronate 1-phosphate; L-Xylonate; L-Lyxonate; Dehydroascorbate; Dehydro-D-arabinono-1,4-lactone; 3-Dehydro-L-gulonate 6-phosphate; L-Gulose; L-Gulose 1-phosphate; GDP-L-gulose; beta-L-Galactose 1-phosphate; L-Galactonate; L-Ascorbate 6-phosphate; D-Galactaro-1,5-lactone; D-Galactaro-1,4-lactone; L-Galactono-1,5-lactone

[Modules complete in this genome]
  UDP-GlcA/GalA biosynthesis, UDP-Glc => UDP-GlcA => UDP-GalA (M00999)

[Related pathways]
  Citrate cycle (TCA cycle); Pentose and glucuronate interconversions; Fructose and mannose metabolism; Amino sugar and nucleotide sugar metabolism; Glyoxylate and dicarboxylate metabolism
